A KEGG organism pathway
Organism: Bacillus subtilis subsp. subtilis 168 (Prokaryotes > Bacteria > Bacilli > Bacillus)

[Reactions]
(3S)-3-Hydroxyadipyl-CoA => 3-Oxoadipyl-CoA. (3S)-3-Hydroxyadipyl-CoA + NAD+ <=> 3-Oxoadipyl-CoA + NADH + H+ (R06941, EC 1.1.1.157). Catalysed by 3-hydroxybutyryl-CoA dehydrogenase: mmgB (BSU24160).
Phenylpyruvate <=> L-Phenylalanine. L-Phenylalanine + 2-Oxoglutarate <=> Phenylpyruvate + L-Glutamate (R00694, EC 2.6.1.1, 2.6.1.9). Catalysed by aspartate aminotransferase: aspB (BSU22370); histidinol-phosphate aminotransferase: hisC (BSU22620); aspartate aminotransferase: yhdR (BSU09570).
D-Phenylalanine <=> Phenylpyruvate. D-Phenylalanine + 2-Oxoglutarate <=> Phenylpyruvate + D-Glutamate (R01582, EC 2.6.1.21). Catalysed by D-alanine transaminase: dat (BSU09670).
L-Phenylalanine => Phenylpyruvate. L-Phenylalanine + H2O + Oxygen <=> Phenylpyruvate + Ammonia + Hydrogen peroxide (R00689, EC 1.4.3.2). Catalysed by L-amino-acid oxidase: yobN (BSU19020).

The pathway described above: Phenylalanine metabolism - Bacillus subtilis subsp. subtilis 168
KEGG pathway bsu00360
Class: Metabolism > Amino acid metabolism
